Organism: Salvia bowleyana
Source: MapMan bin assignment (PLAZA 5.0)

Genes assigned to this bin (11):
SalBow1G0901, SalBow2G0660, SalBow5G2025, SalBow5G3709, SalBow6G1191, SalBow6G3024, SalBow6G3856, SalBow7G4286, SalBow8G1572, SalBow8G2708, SalBow8G3679

MapMan bin: Vesicle trafficking > endocytic trafficking > ESCRT-mediated sorting > ESCRT-regulatory factor (ISTL)
Identifier: 22.4.1.5
Parent bin: Vesicle trafficking > endocytic trafficking > ESCRT-mediated sorting
